L-methionine biosynthesis via de novo pathway in Apibacter muscae

Class: Amino-acid biosynthesis. Proteins placed by automatic annotation (unreviewed entries).

Sub-pathway: L-homoserine from L-aspartate
Step 1 of 3: aspartate kinase (EC 2.7.2.4). Genes: ETU09_07625 (A0A563DAR8)
  L-aspartate + ATP = 4-phospho-L-aspartate + ADP [RHEA:23776]
Step 1 of 3: aspartate kinase (EC 2.7.2.4); homoserine dehydrogenase (EC 1.1.1.3). Genes: thrA (ETU09_01600, A0A563DHH3)
  L-aspartate + ATP = 4-phospho-L-aspartate + ADP [RHEA:23776]
  L-homoserine + NAD(+) = L-aspartate 4-semialdehyde + NADH + H(+) [RHEA:15757]
  L-homoserine + NADP(+) = L-aspartate 4-semialdehyde + NADPH + H(+) [RHEA:15761]
Step 2 of 3: aspartate-semialdehyde dehydrogenase (EC 1.2.1.11). Genes: asd (ETU09_03625, A0A563DGN7)
  L-aspartate 4-semialdehyde + phosphate + NADP(+) = 4-phospho-L-aspartate + NADPH + H(+) [RHEA:24284]
Step 3 of 3: homoserine dehydrogenase (EC 1.1.1.3). Genes: ETU09_11000 (A0A563D7J4)
  L-homoserine + NADP(+) = L-aspartate 4-semialdehyde + NADPH + H(+) [RHEA:15761]

Sub-pathway: L-methionine from L-homocysteine (MetE route)
Step 1 of 1: 5-methyltetrahydropteroyltriglutamate--homocysteine S-methyltransferase (EC 2.1.1.14). Genes: metE (ETU09_02375, A0A563DHV0)
  5-methyltetrahydropteroyltri-L-glutamate + L-homocysteine = tetrahydropteroyltri-L-glutamate + L-methionine [RHEA:21196]

Sub-pathway: L-methionine from L-homocysteine (MetH route)
Step 1 of 1: methionine synthase (EC 2.1.1.13). Genes: metH (ETU09_05095, A0A563DEN2)
  (6S)-5-methyl-5,6,7,8-tetrahydrofolate + L-homocysteine = (6S)-5,6,7,8-tetrahydrofolate + L-methionine [RHEA:11172]
